# Photosynthesis > photophosphorylation > photosystem II > LHC-II complex

Organism: Oryza sativa ssp. japonica
Source: MapMan bin assignment (PLAZA 5.0)

Photosynthesis > photophosphorylation > photosystem II > LHC-II complex > component LHCb1/2/3 (4):
- LOC4324599 (chlorophyll a-b binding protein 2, chloroplastic-like)
- LOC4333359 (chlorophyll a-b binding protein, chloroplastic-like)
- LOC4343604 (chlorophyll a-b binding protein of LHCII type III, chloroplastic)
- LOC4346803 (chlorophyll a-b binding protein 1, chloroplastic-like)

Photosynthesis > photophosphorylation > photosystem II > LHC-II complex > component LHCb4 (1):
LOC4343583

Photosynthesis > photophosphorylation > photosystem II > LHC-II complex > component LHCb5 (1):
LOC4350176

Photosynthesis > photophosphorylation > photosystem II > LHC-II complex > component LHCb6 (1):
- LOC4336028 (chlorophyll a-b binding protein CP24, chloroplastic)

Photosynthesis > photophosphorylation > photosystem II > LHC-II complex > component LHCq (1):
- LOC4346649 (chlorophyll a-b binding protein 7, chloroplastic)

Identifier: 1.1.1.1
Parent bin: Photosynthesis > photophosphorylation > photosystem II
Child terms with annotated genes: Photosynthesis > photophosphorylation > photosystem II > LHC-II complex > component LHCb1/2/3 (4); Photosynthesis > photophosphorylation > photosystem II > LHC-II complex > component LHCb4 (1); Photosynthesis > photophosphorylation > photosystem II > LHC-II complex > component LHCb5 (1); Photosynthesis > photophosphorylation > photosystem II > LHC-II complex > component LHCb6 (1); Photosynthesis > photophosphorylation > photosystem II > LHC-II complex > component LHCq (1)
